# Protein modification > targeting peptide maturation > endomembrane system > gamma secretase complex

Organism: Chlamydomonas reinhardtii
Source: MapMan bin assignment (PLAZA 5.0)

Protein modification > targeting peptide maturation > endomembrane system > gamma secretase complex > catalytic component PS (1):
- CHLRE_02g078858v5 (uncharacterized protein)

Protein modification > targeting peptide maturation > endomembrane system > gamma secretase complex > component NCT (1):
- CHLRE_06g294400v5 (uncharacterized protein)

Protein modification > targeting peptide maturation > endomembrane system > gamma secretase complex > component PEN2 (1):
CHLRE_07g323050v5

Protein modification > targeting peptide maturation > endomembrane system > gamma secretase complex > component APH1 (1):
- CHLRE_13g576300v5 (uncharacterized protein)

Identifier: 18.11.1.5
Parent bin: Protein modification > targeting peptide maturation > endomembrane system
Child terms with annotated genes: Protein modification > targeting peptide maturation > endomembrane system > gamma secretase complex > catalytic component PS (1); Protein modification > targeting peptide maturation > endomembrane system > gamma secretase complex > component NCT (1); Protein modification > targeting peptide maturation > endomembrane system > gamma secretase complex > component PEN2 (1); Protein modification > targeting peptide maturation > endomembrane system > gamma secretase complex > component APH1 (1)
